Phospholipid biosynthesis in Halopseudomonas nanhaiensis SCS 2-3

Genome GCF_020025155.1 (Gammaproteobacteria); 8 of 8 orthologous groups present.

- PlsB, Glycerol-3-phosphate O-acyltransferase (COG2937; EC 2.3.1.15): KEM63_RS13000 (WP_223652291.1, 827 aa)
  sn-glycerol 3-phosphate + an acyl-CoA = a 1-acyl-sn-glycero-3-phosphate + CoA
- PlsC, 1-acyl-sn-glycerol-3-phosphate acyltransferase (COG0204; EC 2.3.1.51): KEM63_RS00025 (WP_223653762.1, 254 aa), KEM63_RS02165 (WP_223654581.1, 305 aa), KEM63_RS02880 (WP_223654711.1, 302 aa), KEM63_RS04395 (WP_223654985.1, 390 aa), KEM63_RS04745 (WP_223655052.1, 266 aa), KEM63_RS04895 (WP_223655080.1, 251 aa)
  a 1-acyl-sn-glycero-3-phosphate + an acyl-CoA = a 1,2-diacyl-sn-glycero-3-phosphate + CoA
- CdsA, CDP-diglyceride synthetase (COG0575; EC 2.7.7.41): KEM63_RS12885 (WP_223652253.1, 271 aa)
  a 1,2-diacyl-sn-glycero-3-phosphate + CTP + H(+) = a CDP-1,2-diacyl-sn-glycerol + diphosphate
- Cls, Phosphatidylserine/phosphatidylglycerophosphate/cardiolipin synthase (COG1502; EC 2.7.8.8): KEM63_RS00750 (WP_223654042.1, 481 aa), KEM63_RS04910 (WP_223655083.1, 385 aa), KEM63_RS08340 (WP_223650632.1, 367 aa), KEM63_RS08510 (WP_223650674.1, 479 aa), KEM63_RS08515 (WP_223650675.1, 494 aa), KEM63_RS13270 (WP_223652400.1, 410 aa)
  a CDP-1,2-diacyl-sn-glycerol + L-serine = a 1,2-diacyl-sn-glycero-3-phospho-L-serine + CMP + H(+)
- Psd, Phosphatidylserine decarboxylase (COG0688; EC 4.1.1.65): KEM63_RS03865 (WP_223654886.1, 285 aa)
  a 1,2-diacyl-sn-glycero-3-phospho-L-serine + H(+) = a 1,2-diacyl-sn-glycero-3-phosphoethanolamine + CO2
- PgsA, Phosphatidylglycerophosphate synthase (COG0558; EC 2.7.8.5): KEM63_RS08250 (WP_223650600.1, 189 aa)
  a CDP-1,2-diacyl-sn-glycerol + sn-glycerol 3-phosphate = a 1,2-diacyl-sn-glycero-3-phospho-(1'-sn-glycero-3'-phosphate) + CMP + H(+)
- PgpA, Phosphatidylglycerophosphatase A (COG1267; EC 3.1.3.27): KEM63_RS15195 (WP_223653097.1, 164 aa)
  a 1,2-diacyl-sn-glycero-3-phospho-(1'-sn-glycero-3'-phosphate) + H2O = a 1,2-diacyl-sn-glycero-3-phospho-(1'-sn-glycerol) + phosphate
- PgpB, Membrane-associated phospholipid phosphatase (COG0671; EC 3.1.3.27): KEM63_RS02240 (WP_223654595.1, 249 aa)
  a 1,2-diacyl-sn-glycero-3-phospho-(1'-sn-glycero-3'-phosphate) + H2O = a 1,2-diacyl-sn-glycero-3-phospho-(1'-sn-glycerol) + phosphate
